Organism: Elaeis guineensis
Source: MapMan bin assignment (PLAZA 5.0)

Genes assigned to this bin (4):
p5.00_sc00001_p0894, p5.00_sc00003_p0109, p5.00_sc00031_p0100, p5.00_sc07813_p0001

MapMan bin: Lipid metabolism > galactolipid and sulfolipid biosynthesis > phosphatidate phosphatase
Identifier: 5.3.1
Parent bin: Lipid metabolism > galactolipid and sulfolipid biosynthesis
